Malonyl-CoA biosynthesis in Pelagimonas varians

Class: Lipid metabolism. Proteins placed by automatic annotation (unreviewed entries).

Sub-pathway: malonyl-CoA from acetyl-CoA
Step 1 of 1: biotin carboxylase (EC 6.3.4.14). Genes: accC (PEV8663_00873, A0A238K270)
  N(6)-biotinyl-L-lysyl-[protein] + hydrogencarbonate + ATP = N(6)-carboxybiotinyl-L-lysyl-[protein] + ADP + phosphate + H(+) [RHEA:13501]
Step 1 of 1: acetyl-CoA carboxytransferase (EC 2.1.3.15). Genes: accD (PEV8663_02617, A0A238KKI2), accA (PEV8663_02975, A0A238KR73)
  N(6)-carboxybiotinyl-L-lysyl-[protein] + acetyl-CoA = N(6)-biotinyl-L-lysyl-[protein] + malonyl-CoA [RHEA:54728]
